Glycine, serine, alanine, and threonine metabolism in Bacillus mesonae FJAT 13985
Subsystem of EMBL GEMs Bacillus mesonae FJAT 13985, a genome-scale metabolic model of Bacillus mesonae FJAT 13985. It holds 3 reactions and 3 genes.
The model file names no subsystems; reactions are grouped by the subsystem or pathway that their identifiers have in BiGG, VMH, KEGG or MetaCyc, so a group may be only a fragment of its pathway.

1. HSDx, EC 1.1.1.3
   L-Homoserine + Nicotinamide adenine dinucleotide ⇌ L-Aspartate 4-semialdehyde + H+ + Nicotinamide adenine dinucleotide - reduced  (cytosol)
   Genes: WP_066394008.1

2. L-allo-Threonine Aldolase (THRA2i), EC 4.1.2.5
   L-Allo-threonine → Acetaldehyde + Glycine  (cytosol)
   Genes: WP_066383504.1

3. Threonine aldolase (THRAi), EC 4.1.2.5
   L-Threonine → Acetaldehyde + Glycine  (cytosol)
   Genes: WP_066383504.1 or WP_066397650.1